Fatty acid elongation - Corynebacterium variabile
KEGG pathway cva00062
Organism: Corynebacterium variabile (Prokaryotes > Bacteria > Actinomycetota > Corynebacterium)
Derived from the reference map by orthology, which does not show that the pathway is active here.
Class: Metabolism > Lipid metabolism

[Reactions]
- 3-Oxoacyl-CoA <=> (3S)-3-Hydroxyacyl-CoA. (3S)-3-Hydroxyacyl-CoA + NAD+ <=> 3-Oxoacyl-CoA + NADH + H+ (R01778, EC 1.1.1.35). Catalysed by 3-hydroxyacyl-CoA dehydrogenase: fadB4 (CVAR_1037).
- 3-Oxohexanoyl-CoA <=> (S)-Hydroxyhexanoyl-CoA. (S)-Hydroxyhexanoyl-CoA + NAD+ <=> 3-Oxohexanoyl-CoA + NADH + H+ (R04748, EC 1.1.1.35). Catalysed by 3-hydroxyacyl-CoA dehydrogenase: fadB4.
- 3-Oxooctanoyl-CoA <=> (S)-3-Hydroxyoctanoyl-CoA. (S)-3-Hydroxyoctanoyl-CoA + NAD+ <=> 3-Oxooctanoyl-CoA + NADH + H+ (R04745, EC 1.1.1.35). Catalysed by 3-hydroxyacyl-CoA dehydrogenase: fadB4.
- 3-Oxodecanoyl-CoA <=> (S)-Hydroxydecanoyl-CoA. (S)-Hydroxydecanoyl-CoA + NAD+ <=> 3-Oxodecanoyl-CoA + NADH + H+ (R04743, EC 1.1.1.35). Catalysed by 3-hydroxyacyl-CoA dehydrogenase: fadB4.
- 3-Oxododecanoyl-CoA <=> (S)-3-Hydroxydodecanoyl-CoA. (S)-3-Hydroxydodecanoyl-CoA + NAD+ <=> 3-Oxododecanoyl-CoA + NADH + H+ (R04741, EC 1.1.1.35). Catalysed by 3-hydroxyacyl-CoA dehydrogenase: fadB4.
- 3-Oxotetradecanoyl-CoA <=> (S)-3-Hydroxytetradecanoyl-CoA. (S)-3-Hydroxytetradecanoyl-CoA + NAD+ <=> 3-Oxotetradecanoyl-CoA + NADH (R04739, EC 1.1.1.35). Catalysed by 3-hydroxyacyl-CoA dehydrogenase: fadB4.
- 3-Oxopalmitoyl-CoA <=> (S)-3-Hydroxyhexadecanoyl-CoA. (S)-3-Hydroxyhexadecanoyl-CoA + NAD+ <=> 3-Oxopalmitoyl-CoA + NADH + H+ (R04737, EC 1.1.1.35). Catalysed by 3-hydroxyacyl-CoA dehydrogenase: fadB4.
